Glycerol degradation via glycerol kinase pathway in Eubacterium ruminantium

Class: Polyol metabolism. Proteins placed by automatic annotation (unreviewed entries).

Sub-pathway: sn-glycerol 3-phosphate from glycerol
Step 1 of 1: glycerol kinase (EC 2.7.1.30). Genes: glpK (SAMN02745110_01775, A0A1T4NZ74)
  glycerol + ATP = sn-glycerol 3-phosphate + ADP + H(+) [RHEA:21644]
